Organism: Bactrocera dorsalis. Proteins placed by automatic annotation (unreviewed entries).

Sub-pathway: nicotinate D-ribonucleotide from nicotinate
Step 1 of 1: nicotinate phosphoribosyltransferase (EC 6.3.4.21). Genes: LOC105229294 (A0A6J0RIR0)
  5-phospho-alpha-D-ribose 1-diphosphate + nicotinate + ATP + H2O = nicotinate beta-D-ribonucleotide + ADP + phosphate + diphosphate [RHEA:36163]

Sub-pathway: quinolinate from L-kynurenine
Step 1 of 3: kynurenine 3-monooxygenase (EC 1.14.13.9). Genes: LOC105228982 (A0A6I9VCH2)
  L-kynurenine + NADPH + O2 + H(+) = 3-hydroxy-L-kynurenine + NADP(+) + H2O [RHEA:20545]

Pathway: NAD(+) biosynthesis (cofactor biosynthesis) in Bactrocera dorsalis.
